One subsystem of 1241978.5 (emmamglass/ProbioticsAndWomensHealth), a genome-scale metabolic model of Chryseobacterium bernardetii: 4 reactions and 7 genes.
The model file names no subsystems; reactions are grouped by the subsystem or pathway that their identifiers have in BiGG, VMH, KEGG or MetaCyc, so a group may be only a fragment of its pathway.
Identifiers like cben:EG339_19210 are KEGG genes, often of other species, which seem to stand in for this genome's matching genes.

1. 3-aminopropanal:NAD+ oxidoreductase, EC 1.2.1.-, 1.2.1.19, 1.2.1.3
   3-Aminopropanal + H2O + NAD ⇌ beta-Alanine + NADH + 2 H+  (cytosol)
   Genes: cben:EG339_19210 or cben:EG339_17405 or bme:BMEII0141 or sld:T261_0279

2. Pantoate:Beta-Alanine Ligase (Amp-Forming), EC 6.3.2.1
   ATP + beta-Alanine + Pantoate → PPi + AMP + 2 H+ + PAN  (cytosol)
   Genes: cben:EG339_09995

3. L-Aspartate 1-Carboxy-Lyase (Beta-Alanine-Forming), EC 4.1.1.11, 4.1.1.15
   L-Aspartate + H+ → beta-Alanine + CO2  (cytosol)
   Genes: cgn:OK18_02950

4. 3-Hydroxypropionyl-CoA hydro-lyase, EC 4.2.1.116, 4.2.1.17
   3-Hydroxypropanoyl-CoA ⇌ H2O + Acrylyl-CoA  (cytosol)
   Genes: ngv:CDO52_07320

Genes: cben:EG339_19210, cben:EG339_17405, bme:BMEII0141, sld:T261_0279, cgn:OK18_02950, cben:EG339_09995, ngv:CDO52_07320

Subsystem: beta-Alanine metabolism